# Sevir.1G291600 targets

Organism: Setaria viridis
Source: PlantRegMap
Method: promoter motif matches that lie in conserved elements or pass the FunTFBS conservation filter

Targets with a functional binding site (FunTFBS) (36):
Sevir.7G036200 Sevir.5G009600 Sevir.5G458000 Sevir.1G067700 Sevir.5G224000 Sevir.6G232900 Sevir.5G138500 Sevir.6G097600 Sevir.5G133800 Sevir.1G341100 Sevir.9G093500 Sevir.5G273000 Sevir.9G454900 Sevir.5G121500 Sevir.1G312200 Sevir.9G093600 Sevir.9G456400 Sevir.2G348300 Sevir.5G331500 Sevir.6G235900 Sevir.9G262600 Sevir.9G459800 Sevir.3G077000 Sevir.6G232800 Sevir.1G256200
Sevir.3G278200 Sevir.5G218100 Sevir.6G019300 Sevir.7G075500 Sevir.9G298600 Sevir.5G126600 Sevir.4G148800 Sevir.5G082400 Sevir.5G331600 Sevir.9G269400 Sevir.5G306800

Targets with a motif in a conserved element (75):
Sevir.1G007500 Sevir.1G151700 Sevir.1G188400 Sevir.1G204400 Sevir.1G212600 Sevir.1G222600 Sevir.1G228300 Sevir.1G261000 Sevir.2G107800 Sevir.2G131300 Sevir.2G131600 Sevir.2G210400 Sevir.2G227000 Sevir.2G230300 Sevir.2G266200 Sevir.2G268300 Sevir.2G282000 Sevir.2G327100 Sevir.2G346300 Sevir.2G411500 Sevir.3G018200 Sevir.3G040600 Sevir.3G095700 Sevir.3G106800 Sevir.3G106900
Sevir.3G167900 Sevir.3G190500 Sevir.3G249800 Sevir.3G304700 Sevir.3G352500 Sevir.3G359700 Sevir.3G360000 Sevir.3G366000 Sevir.4G196100 Sevir.5G030600 Sevir.5G058200 Sevir.5G058900 Sevir.5G116300 Sevir.5G121300 Sevir.5G141400 Sevir.5G187800 Sevir.5G241400 Sevir.5G282700 Sevir.5G369100 Sevir.5G421100 Sevir.6G103300 Sevir.6G103400 Sevir.6G116600 Sevir.6G159300 Sevir.6G197300
Sevir.6G229100 Sevir.7G009400 Sevir.7G111900 Sevir.7G157300 Sevir.7G196900 Sevir.7G197100 Sevir.7G231200 Sevir.7G308100 Sevir.8G113000 Sevir.8G162600 Sevir.9G078500 Sevir.9G080000 Sevir.9G080100 Sevir.9G080800 Sevir.9G080900 Sevir.9G087100 Sevir.9G192300 Sevir.9G335100 Sevir.9G338800 Sevir.9G354200 Sevir.9G386400 Sevir.9G445000 Sevir.9G536100 Sevir.9G540200 Sevir.9G579900
